Organism: Nocardioides caeni. Proteins placed by automatic annotation (unreviewed entries).

Sub-pathway: L-threonine from L-aspartate
Step 1 of 5: aspartate kinase (EC 2.7.2.4). Genes: E9934_10890 (A0A4S8N9J9)
  L-aspartate + ATP = 4-phospho-L-aspartate + ADP [RHEA:23776]
Step 2 of 5: aspartate-semialdehyde dehydrogenase (EC 1.2.1.11). Genes: asd (E9934_10895, A0A4S8NAD3)
  L-aspartate 4-semialdehyde + phosphate + NADP(+) = 4-phospho-L-aspartate + NADPH + H(+) [RHEA:24284]
Step 3 of 5: homoserine dehydrogenase (EC 1.1.1.3). Genes: E9934_01945 (A0A4S8NS43)
  L-homoserine + NAD(+) = L-aspartate 4-semialdehyde + NADH + H(+) [RHEA:15757]
  L-homoserine + NADP(+) = L-aspartate 4-semialdehyde + NADPH + H(+) [RHEA:15761]
Step 4 of 5: homoserine kinase (EC 2.7.1.39). Genes: thrB (E9934_01955, A0A4S8NPD3)
  L-homoserine + ATP = O-phospho-L-homoserine + ADP + H(+) [RHEA:13985]
Step 5 of 5: threonine synthase (EC 4.2.3.1). Genes: E9934_01950 (A0A4S8NTC9)
  O-phospho-L-homoserine + H2O = L-threonine + phosphate [RHEA:10840]

Pathway: L-threonine biosynthesis (amino-acid biosynthesis) in Nocardioides caeni.
